Pyruvate fermentation to lactate in Longicatena caecimuris

Class: Fermentation. Proteins placed by automatic annotation (unreviewed entries).

Sub-pathway: (S)-lactate from pyruvate
Step 1 of 1: L-lactate dehydrogenase (EC 1.1.1.27). Genes: ldh (EDD61_10297, A0A4R3TNJ6)
  (S)-lactate + NAD(+) = pyruvate + NADH + H(+) [RHEA:23444]
